Target: Taf7
Organism: Rattus norvegicus (translated from human by orthology)
Identifier: A0A8I6ABH9

Regulation collected from pathway and interaction resources:
1. Taf1 acts on Taf7 [HINT, HPRD, Lit-BM-17, PhosphoPoint, PhosphoSite, SPIKE, iPTMnet; PMID 11592977, 14580349, 18391197, 25412659, 27007846, 30442764, 33795473, 33958484, 36201575, 38127763, 7824954, 22711989, 16713569]
2. Trim24 acts on Taf7 [HPRD, PhosphoPoint; PMID 9632676]
3. Signalling regulators without a cited paper, each acts on Taf7: Csnk2a1 [PhosphoPoint]
4. Sp1 (Transcription factor Sp1) induces transcription of Taf7 [DoRothEA-A, ExTRI, GEREDB, HTRI, HTRIdb, RegNetwork, TRED, TRRUST, DoRothEA confidence A; PMID 11340078, 12364593]
5. Tfap2a induces transcription of Taf7 [DoRothEA-A, ExTRI, HTRI, HTRIdb, RegNetwork, TRED, TRRUST, DoRothEA confidence A; PMID 11340078, 12364593]
6. Binding partners, no direction known: Hsf1 [HPRD, SPIKE; PMID 11005381, 16189514]; Setd7 [DIP, HPRD; PMID 16415881]; Taf10 [HINT, HPRD; PMID 14580349, 23292512, 9603525]